Methionine and cysteine metabolism in Enterococcus faecalis ERR2230129
Subsystem of AGORA2 Enterococcus faecalis ERR2230129, a genome-scale metabolic model of Enterococcus faecalis ERR2230129, version 2.01. It holds 12 reactions and 12 genes.

1. S-adenosylhomocysteine nucleosidase reversible, EC 3.2.2.9
   S-Adenosyl-L-homocysteine + H2O ⇌ Adenine + S-Ribosyl-L-homocysteine  (cytosol)
   Genes: ERR2230129.contigs.RAST.CDS.1410 and ERR2230129.contigs.RAST.CDS.1410
   MetaNetX MNXR579

2. S-ribosylhomocysteine cleavage enzyme, EC 4.4.1.21
   S-Ribosyl-L-homocysteine → 4,5-dihydroxy-2,3-pentanedione + L-homocysteine  (cytosol)
   Genes: ERR2230129.contigs.RAST.CDS.1890
   MetaNetX MNXR4623

3. Cystathionine Beta-Synthase, EC 4.2.1.22
   L-homocysteine + L-serine → L-cystathionine + H2O  (cytosol)
   Genes: ERR2230129.contigs.RAST.CDS.2653
   Rhea 10115; KEGG R01290; MetaNetX MNXR97019

4. Cystathionine G-Lyase, EC 4.4.1.1
   L-cystathionine + H2O → 2-Oxobutanoate + L-cysteine + Ammonium  (cytosol)
   Genes: ERR2230129.contigs.RAST.CDS.2652
   Rhea 14008; KEGG R01001; MetaNetX MNXR97012

5. Cysteine Desulfhydrase, EC 4.4.1.1
   L-cysteine + H2O → Hydrogen sulfide + Ammonium + Pyruvate  (cytosol)
   Genes: ERR2230129.contigs.RAST.CDS.2652 or (ERR2230129.contigs.RAST.CDS.586 or ERR2230129.contigs.RAST.CDS.81)
   MetaNetX MNXR82085

6. cysteine synthase, EC 2.5.1.47
   O-Acetyl-L-serine + Hydrogen sulfide → Acetate + L-cysteine + H+  (cytosol)
   Genes: ERR2230129.contigs.RAST.CDS.2165
   MetaNetX MNXR30965

7. cysteine synthase (Thiosulfate), EC 2.5.1.47
   O-Acetyl-L-serine + Reduced thioredoxin + thiosulfate(2-) ⇌ Acetate + L-cysteine + H+ + Sulfite + Oxidized thioredoxin  (cytosol)
   Genes: ERR2230129.contigs.RAST.CDS.2165
   MetaNetX MNXR82091

8. L-methionine-S-oxide reductase, reversible, EC 1.8.4.13, 1.8.4.14
   L-Methionine Sulfoxide + Reduced thioredoxin ⇌ H2O + L-methionine + Oxidized thioredoxin  (cytosol)
   Genes: ERR2230129.contigs.RAST.CDS.2076
   MetaNetX MNXR83306

9. Methionine Adenosyltransferase, EC 2.5.1.6
   ATP + H2O + L-methionine → S-Adenosyl-L-methionine + phosphate + Diphosphate  (cytosol)
   Genes: ERR2230129.contigs.RAST.CDS.769
   Rhea 21083; KEGG R00177; MetaNetX MNXR101407

10. cystathionine b-lyase, EC 4.4.1.8
   L-cystathionine + H2O → L-homocysteine + Ammonium + Pyruvate  (cytosol)
   Genes: ERR2230129.contigs.RAST.CDS.81 or ERR2230129.contigs.RAST.CDS.586
   MetaNetX MNXR93712

11. Serine acetyltransferase (EC 2.3.1.30)
   Acetyl-CoA + L-serine → O-Acetyl-L-serine + CoA  (cytosol)
   Genes: ERR2230129.contigs.RAST.CDS.1281
   MetaNetX MNXR4808

12. L-Serine Ammonia-Lyase Ec:4.3.1.17
   L-serine → Ammonium + Pyruvate  (cytosol)
   Genes: ERR2230129.contigs.RAST.CDS.1388 and ERR2230129.contigs.RAST.CDS.1387
   MetaNetX MNXR84190